Organism: Emergomyces africanus. Proteins placed by automatic annotation (unreviewed entries).

Other members. Genes: ACJ72_05751 (A0A1B7NT05), ACJ72_01619 (A0A1B7P4Q8), ACJ72_00118 (A0A1B7P8Y4)

Pathway: cellulose degradation (glycan metabolism) in Emergomyces africanus.
